Organism: Lathyrus sativus

Inferred computationally, by protein orthology, from the curated rice pathway; names of forms and residue numbers follow that pathway's proteins.

Steps (the source gives no order; links and order are inferred where one step's product is used by another), forming a cycle whose starting point here is arbitrary:

(1) peptidyl-prolyl cis/trans isomerization of OsIAA11
Inputs: Homologues of OsIAA11
Outputs: Homologues of OsIAA11
Location: nucleoplasm
Catalyst: CYP2:IAA11, peptidyl-prolyl cis-trans isomerase activity (EC 5.2.1.8)
Where:
  Homologues of OsIAA11 = any of gene-LATHSAT_LOCUS24913, gene-LATHSAT_LOCUS24480, gene-LATHSAT_LOCUS24725
  CYP2:IAA11 = complex of gene-LATHSAT_LOCUS19104, Homologues of OsIAA11
Next: step 4, step 2, step 3

(2) Interaction of CYP2 with IAA11
Inputs: gene-LATHSAT_LOCUS19104 + Homologues of OsIAA11
Outputs: CYP2:IAA11
Location: nucleoplasm
Next: step 1

(3) Interaction of CYP2 with IAA13
Inputs: gene-LATHSAT_LOCUS19104 + Homologues of OsIAA11
Outputs: CYP2:IAA11
Location: nucleoplasm
Next: step 1

(4) Interaction of cis-trans OsIAA11 conformer with the TIR1
Inputs: IAA + Homologues of OsIAA11 + Homologues of TIR1
Outputs: TIR1:IAA:cis-trans OsIAA11
Location: nucleoplasm
Where:
  IAA = indole-3-acetic acid
  Homologues of TIR1 = any of gene-LATHSAT_LOCUS12959, gene-LATHSAT_LOCUS25359
  TIR1:IAA:cis-trans OsIAA11 = complex of Homologues of TIR1, Homologues of OsIAA11, IAA
Next: step 5

(5) Ubiquitination and degradation of cis-trans OsIAA11 conformer
Inputs: TIR1:IAA:cis-trans OsIAA11
Location: nucleoplasm

Participating genes (6): gene-LATHSAT_LOCUS12959, gene-LATHSAT_LOCUS19104, gene-LATHSAT_LOCUS24480, gene-LATHSAT_LOCUS24725, gene-LATHSAT_LOCUS24913, gene-LATHSAT_LOCUS25359

Pathway: Lateral root initiation
Plant Reactome R-LST-9030557; GO: lateral root development (GO:0048527)

Parent pathway: Lateral root development